African trypanosomiasis - Herpailurus yagouaroundi (jaguarundi)
KEGG pathway pyu05143
Organism: Herpailurus yagouaroundi (jaguarundi) (Eukaryotes > Animals > Mammals > Carnivora)
The steps and any description are KEGG's general ones. This genome's genes are matched to them by orthology.
Class: Human Diseases > Infectious disease: parasitic

[Interactions and regulation (reference wiring, genes placed by orthology)]
* TNF induces expression of VCAM1, SELE and ICAM1.
* FASLG activates FAS by binding.
* TLR9 activates MYD88.
* THOP1 inhibits KNG1.
* IFNG induces expression of ICAM1 and IDO1/IDO2.
* 121013601 [GNAQ] indirectly activates PLCB1 group (PLCB1, PLCB4, PLCB3, PLCB2).
* PLCB1 group indirectly activates PRKCA/PRKCB/PRKCG via Calcium cation.

[Genes]
* IDO1 (121015606): indoleamine 2,3-dioxygenase [K00463; EC 1.13.11.52]
* IDO2 (121039912): indoleamine 2,3-dioxygenase [K00463; EC 1.13.11.52]
* THOP1 (121021304): thimet oligopeptidase [K01392; EC 3.4.24.15]
* PRKCA (121015308): protein kinase C alpha type isoform X1 [K02677; EC 2.7.11.13]
* TNF (121022312): tumor necrosis factor [K03156]
* KNG1 (121034124): kininogen-1 isoform X1 [K03898]
* FASLG (121015025): tumor necrosis factor ligand superfamily member 6 [K04389]
* FAS (121016588): tumor necrosis factor receptor superfamily member 6 isoform X1 [K04390]
* IL1B (121044460): interleukin-1 beta [K04519]
* 121013601: guanine nucleotide-binding protein G(q) subunit alpha isoform X1 [K04634]
* IFNG (121041076): interferon gamma [K04687]
* MYD88 (121033462): myeloid differentiation primary response protein MyD88 [K04729]
* IL6 (121028638): interleukin-6 isoform X1 [K05405]
* IL12A (121033922): interleukin-12 subunit alpha isoform X1 [K05406]
* IL12B (121010131): interleukin-12 subunit beta isoform X1 [K05425]
* IL10 (121022407): interleukin-10 [K05443]
* IL18 (121035384): interleukin-18 isoform X1 [K05482]
* PLCB1 (121012476): 1-phosphatidylinositol 4,5-bisphosphate phosphodiesterase beta-1 isoform X1 [K05858; EC 3.1.4.11]
* PLCB4 (121012479): 1-phosphatidylinositol 4,5-bisphosphate phosphodiesterase beta-4 isoform X1 [K05858; EC 3.1.4.11]
* PLCB3 (121023937): 1-phosphatidylinositol 4,5-bisphosphate phosphodiesterase beta-3 isoform X1 [K05858; EC 3.1.4.11]
* PLCB2 (121041495): 1-phosphatidylinositol 4,5-bisphosphate phosphodiesterase beta-2 isoform X1 [K05858; EC 3.1.4.11]
* LAMA4 (121029920): laminin subunit alpha-4 isoform X1 [K06241]
* ICAM1 (121013964): intercellular adhesion molecule 1 isoform X1 [K06490]
* SELE (121014964): E-selectin [K06494]
* VCAM1 (121027565): vascular cell adhesion protein 1 isoform X1 [K06527]
* APOA1 (121035437): apolipoprotein A-I [K08757]
* TLR9 (121016885): toll-like receptor 9 [K10161]
* NPPA (121018096): natriuretic peptides A [K12334]
* 121019343: hemoglobin subunit alpha-like [K13822]
* 121026488: hemoglobin subunit alpha [K13822]
* 121026499: hemoglobin subunit alpha [K13822]
* 121026585: hemoglobin subunit beta [K13823]
* 121026611: hemoglobin subunit beta [K13823]
* PRKCB (121019369): protein kinase C beta type isoform X1 [K19662; EC 2.7.11.13]
* PRKCG (121018827): protein kinase C gamma type isoform X1 [K19663; EC 2.7.11.13]
